# RNA degradation - Candida albicans
KEGG pathway cal03018
Organism: Candida albicans (Eukaryotes > Fungi > Ascomycetes > Pichiomycetes)
The steps and any description are KEGG's general ones. This genome's genes are matched to them by orthology.
Class: Genetic Information Processing > Folding, sorting and degradation

The correct processing, quality control and turnover of cellular RNA molecules are critical to many aspects in the expression of genetic information. In eukaryotes, two major pathways of mRNA decay exist and both pathways are initiated by poly(A) shortening of the mRNA. In the 5' to 3' pathway, this is followed by decapping which then permits the 5' to 3' exonucleolytic degradation of transcripts. In the 3' to 5' pathway, the exosome, a large multisubunit complex, plays a key role. The exosome exists in archaeal cells, too. In bacteria, endoribonuclease E, a key enzyme involved in RNA decay and processing, organizes a protein complex called degradosome. RNase E or R interacts with the phosphate-dependent exoribonuclease polynucleotide phosphorylase, DEAD-box helicases, and additional factors in the RNA-degrading complex.

[Interactions and regulation (reference wiring, genes placed by orthology)]
CaO19.4764 binds PAN3.
CaO19.3037 activates PAN3 by binding.
CaO19.3037 activates POP2.

[Genes]
CaO19.6901 (CAALFM_C701190WA): 5'-(N(7)-methyl 5'-triphosphoguanosine)-(mRNA) diphosphatase [K12584; EC 3.6.1.59]
CaO19.1026 (CAALFM_C103830CA): exosome non-catalytic core subunit [K07573]
CaO19.1304 (CAALFM_C403740WA): exosome non-catalytic core subunit [K03679]
CaO19.3304 (CAALFM_C101160CA): exosome non-catalytic core subunit [K03681]
CaO19.6259 (CAALFM_C106540CA): exosome non-catalytic core subunit [K12586]
CaO19.168 (CAALFM_CR02550CA): exosome non-catalytic core subunit [K12587]
RRP42 (CAALFM_C403840CA): exosome non-catalytic core subunit [K12589]
CaO19.4582 (CAALFM_C402090CA): exosome non-catalytic core subunit [K11600]
CaO19.81 (CAALFM_C206660WA): exosome non-catalytic core subunit [K12590]
CaO19.4078 (CAALFM_C209160WA): exosome non-catalytic core subunit [K03678]
CaO19.5229 (CAALFM_C112350WA): exosome catalytic subunit [K12585; EC 3.1.13.-]
RRP6 (CAALFM_C105050CA): exosome nuclease subunit [K12591; EC 3.1.13.-]
CaO19.5067 (CAALFM_C107960WA): hypothetical protein [K12592]
CaO19.3275 (CAALFM_CR00810WA): hypothetical protein [K12594]
CaO19.429 (CAALFM_C105360CA): non-canonical poly(A) polymerase [K03514; EC 2.7.7.19]
CaO19.4844 (CAALFM_C109790CA): TRAMP complex RNA-binding subunit [K12597]
CaO19.1335 (CAALFM_C703400CA): ATP-dependent RNA helicase [K12598; EC 5.6.2.6]
SKI2 (CAALFM_CR08570WA): SKI complex RNA helicase subunit [K12599; EC 5.6.2.6]
SKI3 (CAALFM_C109830WA): SKI complex subunit tetratricopeptide repeat protein [K12600]
SKI8 (CAALFM_C603890CA): SKI complex subunit WD repeat protein [K12601]
CCR4 (CAALFM_C108220WA): CCR4-NOT core exoribonuclease subunit [K12603; EC 3.1.13.4]
CDC39 (CAALFM_C604270WA): CCR4-NOT core subunit [K12604]
CaO19.6075 (CAALFM_C100330CA): CCR4-NOT core subunit [K12605]
NOT5 (CAALFM_C108300WA): CCR4-NOT core subunit [K12580]
NOT3 (CAALFM_C201130WA): CCR4-NOT core subunit [K12580]
NOT4 (CAALFM_CR03420CA): CCR4-NOT core ubiquitin-protein ligase subunit [K10643; EC 2.3.2.27]
POP2 (CAALFM_C603650CA): CCR4-NOT core DEDD family RNase subunit [K12581]
CaO19.7198 (CAALFM_C703840WA): CCR4-NOT core subunit [K12606]
CAF16 (CAALFM_C108430WA): putative ATP-binding cassette family ATPase [K12608]
CaO19.5274 (CAALFM_C111930WA): hypothetical protein [K12609]
CaO19.3037 (CAALFM_C103370WA): polyadenylate-binding protein [K13126]
CaO19.4764 (CAALFM_C109070WA): poly(A)-specific ribonuclease [K12571; EC 3.1.13.4]
PAN3 (CAALFM_C505170WA): Pan3p [K12572]
CaO19.423 (CAALFM_C105420WA): hypothetical protein [K12612]
DCP2 (CAALFM_CR08120CA): decapping enzyme complex catalytic subunit [K12613; EC 3.6.1.62]
DHH1 (CAALFM_C107070CA): DExD/H-box ATP-dependent RNA helicase [K12614; EC 5.6.2.7]
EDC3 (CAALFM_C405190CA): Edc3p [K12615]
CaO19.3792 (CAALFM_C404870CA): hypothetical protein [K12617]
KEM1 (CAALFM_C113420CA): chromatin-binding exonuclease [K12618; EC 3.1.13.-]
RAT1 (CAALFM_C401080WA): ssRNA exonuclease [K12619; EC 3.1.13.-]
CaO19.7290 (CAALFM_CR08930CA): hypothetical protein [K12620]
SNP3 (CAALFM_CR04260WA): Sm-like protein [K12621]
SMX4 (CAALFM_CR07330WA): U4/U6-U5 snRNP complex subunit [K12622]
CAALFM_C702510WA: U6 snRNA complex subunit [K12623]
CaO19.7256 (CAALFM_C114410WA): RNA-binding protein [K12624]
LSM6 (CAALFM_CR00240WA): U4/U6-U5 snRNP complex subunit [K12625]
CAALFM_C503400CA: Sm-like protein [K12626]
CAALFM_C502810WA: U4/U6-U5 snRNP complex subunit [K12627]
ENO1 (CAALFM_C108500CA): phosphopyruvate hydratase [K01689; EC 4.2.1.11]
PFK1 (CAALFM_C504810WA): 6-phosphofructokinase subunit alpha [K00850; EC 2.7.1.11]
PFK2 (CAALFM_C701800CA): 6-phosphofructokinase subunit beta [K00850; EC 2.7.1.11]
SSC1 (CAALFM_C207380WA): Hsp70 family ATPase [K04043]
CaO19.7179 (CAALFM_C704010WA): Hsp70 family ATPase [K04043]
HSP60 (CAALFM_CR06490CA): chaperone ATPase [K04077; EC 5.6.1.7]

[Related pathways]
mRNA surveillance pathway

[References]
Houseley J and Tollervey D. The many pathways of RNA degradation. Cell 136:763-76 (2009) doi:10.1016/j.cell.2009.01.019
Buttner K et al. The exosome: a macromolecular cage for controlled RNA degradation. Mol Microbiol 61:1372-9 (2006) doi:10.1111/j.1365-2958.2006.05331.x
Schilders G et al. Cell and molecular biology of the exosome: how to make or break an RNA. Int Rev Cytol 251:159-208 (2006) doi:10.1016/S0074-7696(06)51005-8
Hartung S and Hopfner KP. The exosome, plugged. EMBO Rep 8:456-7 (2007) doi:10.1038/sj.embor.7400961
Carpousis AJ. The RNA degradosome of Escherichia coli: an mRNA-degrading machine assembled on RNase E. Annu Rev Microbiol 61:71-87 (2007) doi:10.1146/annurev.micro.61.080706.093440
Marcaida MJ et al. The RNA degradosome: life in the fast lane of adaptive molecular evolution. Trends Biochem Sci 31:359-65 (2006) doi:10.1016/j.tibs.2006.05.005
Condon C. Maturation and degradation of RNA in bacteria. Curr Opin Microbiol 10:271-8 (2007) doi:10.1016/j.mib.2007.05.008
